A KEGG organism pathway
Organism: Psychrobacillus glaciei (Prokaryotes > Bacteria > Bacilli > Psychrobacillus)
Genes are placed on KEGG's reference pathway by orthology. The organism may not use every step.

Interactions and regulation (reference wiring, genes placed by orthology)
* PB01_00855 [iscS]/PB01_12180 [iscS]/PB01_13180 [iscS] activates PB01_07860 [TST].
* PB01_00855 [iscS]/PB01_12180 [iscS]/PB01_13180 [iscS] activates PB01_01855 [tusA].
* PB01_00855 [iscS]/PB01_12180 [iscS]/PB01_13180 [iscS] activates PB01_13175 [thiI].

Genes
* PB01_00855: aminotransferase class V-fold PLP-dependent enzyme [K04487; EC 2.8.1.7]
* PB01_12180: cysteine desulfurase [K04487; EC 2.8.1.7]
* PB01_13180: cysteine desulfurase [K04487; EC 2.8.1.7]
* PB01_07860: sulfurtransferase [K01011; EC 2.8.1.1, 2.8.1.2]
* PB01_01855: sulfurtransferase TusA family protein [K04085; EC 2.8.1.-]
* PB01_12175: tRNA 2-thiouridine(34) synthase MnmA [K00566; EC 2.8.1.13]
* PB01_13175: tRNA 4-thiouridine(8) synthase ThiI [K03151; EC 2.8.1.4]

This pathway is Sulfur relay system - Psychrobacillus glaciei.
KEGG pathway psyo04122
Class: Genetic Information Processing > Folding, sorting and degradation
